EMBL GEMs Aquimarina muelleri DSM 19832: Threonine and Lysine Metabolism
Organism: Aquimarina muelleri DSM 19832
12 reactions and 18 genes.
The model file names no subsystems; reactions are grouped by the subsystem or pathway that their identifiers have in BiGG, VMH, KEGG or MetaCyc, so a group may be only a fragment of its pathway.

reaction | equation | compartment | EC | gene rule | PMID
ASPK: Aspartate kinase | L-Aspartate + ATP ⇌ 4-Phospho-L-aspartate + ADP | cytosol | 2.7.2.4 | WP_027410855.1 or WP_027411092.1 or WP_027414382.1 or WP_051316637.1 | -
ASAD: Aspartate-semialdehyde dehydrogenase | L-Aspartate 4-semialdehyde + NADP+ + Phosphate ⇌ 4-Phospho-L-aspartate + H+ + NADPH | cytosol | 1.2.1.11 | WP_027411843.1 | -
ATHRDHr: L-allo-threonine dehydrogenase | L-Allo-threonine + NADP+ ⇌ L-2-Amino-3-oxobutanoate + H+ + NADPH | cytosol | 1.1.1.381 | WP_027413282.1 | -
HSDy: Homoserine dehydrogenase (NADPH) | L-Homoserine + NADP+ ⇌ L-Aspartate 4-semialdehyde + H+ + NADPH | cytosol | 1.1.1.3 | WP_027411092.1 or WP_051316637.1 | -
DHDPS: Dihydrodipicolinate synthase | L-Aspartate 4-semialdehyde + Pyruvate → 2,3-Dihydrodipicolinate + H+ + 2 H2O | cytosol | - | WP_027412249.1 or WP_027413035.1 or WP_027413904.1 | -
HSK: Homoserine kinase | ATP + L-Homoserine → ADP + H+ + O-Phospho-L-homoserine | cytosol | 2.7.1.39 | - | -
THRS: Threonine synthase | H2O + O-Phospho-L-homoserine → Phosphate + L-Threonine | cytosol | 4.2.3.1 | WP_027411095.1 or WP_027413230.1 | -
SDPDS: Succinyl-diaminopimelate desuccinylase | H2O + N-Succinyl-LL-2,6-diaminoheptanedioate → LL-2,6-Diaminoheptanedioate + Succinate | cytosol | 3.5.1.18 | WP_081414670.1 | -
DAPE: Diaminopimelate epimerase | LL-2,6-Diaminoheptanedioate ⇌ Meso-2,6-Diaminoheptanedioate | cytosol | 5.1.1.7 | WP_027413054.1 | -
DAPDC: Diaminopimelate decarboxylase | Meso-2,6-Diaminoheptanedioate + H+ → CO2 + L-Lysine | cytosol | 4.1.1.20 | WP_027411295.1 | -
SDPTA: Succinyldiaminopimelate transaminase | 2-Oxoglutarate + N-Succinyl-LL-2,6-diaminoheptanedioate ⇌ L-Glutamate + N-Succinyl-2-L-amino-6-oxoheptanedioate | cytosol | 2.6.1.17 | WP_027411248.1 or WP_051316574.1 | -
THDPS: Tetrahydrodipicolinate succinylase | H2O + Succinyl-CoA + 2,3,4,5-Tetrahydrodipicolinate → CoA + N-Succinyl-2-L-amino-6-oxoheptanedioate | cytosol | 2.3.1.117 | WP_027411266.1 or WP_027411308.1 | -

Genes: WP_027411843.1, WP_027410855.1, WP_027411092.1, WP_027414382.1, WP_051316637.1, WP_027413282.1, WP_027411295.1, WP_027413054.1, WP_027412249.1, WP_027413035.1, WP_027413904.1, WP_081414670.1, WP_027411248.1, WP_051316574.1, WP_027411266.1, WP_027411308.1, WP_027411095.1, WP_027413230.1